MapMan bin: Protein modification > tyrosine sulfation
Species: Oryza sativa Japonica Group
Database: MapMan bin assignment (MapMan store resource 541)
Identifier: 18.6
Parent bin: Protein modification
Child terms with annotated genes: Protein modification > tyrosine sulfation > tyrosyl protein sulfotransferase (1)

Protein modification > tyrosine sulfation > tyrosyl protein sulfotransferase (1):
LOC9267276
